phosphatidylcholine acyl editing

Organism: Zea mays M37W
Source: MaizeGDB_E2P2_M37W E2P2 pathway table (computationally predicted pathway/genome database)

Reactions in order:
1. a phosphatidylcholine + H2O => a 1-lysophosphatidylcholine + a fatty acid + H+ (EC 3.1.1.32; PHOSPHOLIPASE-A1-RXN)
   enzyme: phospholipase A1, encoded by Zm00032ab017950, Zm00032ab024420, Zm00032ab032920, Zm00032ab038720, Zm00032ab073370, Zm00032ab094340, Zm00032ab109540, Zm00032ab124840, Zm00032ab145820, Zm00032ab148360, Zm00032ab148370, Zm00032ab150370, Zm00032ab159510, Zm00032ab162920, Zm00032ab162930, Zm00032ab170560, Zm00032ab174360, Zm00032ab178210, Zm00032ab179400, Zm00032ab192420, Zm00032ab203190, Zm00032ab257670, Zm00032ab269850, Zm00032ab277500, Zm00032ab282820, Zm00032ab282850, Zm00032ab297500, Zm00032ab300180, Zm00032ab301640, Zm00032ab301800, Zm00032ab309350, Zm00032ab309360, Zm00032ab318770, Zm00032ab333020, Zm00032ab337950, Zm00032ab345140, Zm00032ab359790, Zm00032ab366780, Zm00032ab371790, Zm00032ab375600, Zm00032ab381480, Zm00032ab381510, Zm00032ab407770, Zm00032ab427190
2. a phosphatidylcholine + H2O => a 2-lysophosphatidylcholine + a fatty acid + H+ (EC 3.1.1.4; PHOSPHOLIPASE-A2-RXN)
   enzyme: phospholipase A2, encoded by Zm00032ab011310, Zm00032ab011780, Zm00032ab019340, Zm00032ab026010, Zm00032ab032770, Zm00032ab038720, Zm00032ab039410, Zm00032ab039420, Zm00032ab039430, Zm00032ab053060, Zm00032ab053080, Zm00032ab056780, Zm00032ab062150, Zm00032ab099770, Zm00032ab099860, Zm00032ab104170, Zm00032ab113820, Zm00032ab118090, Zm00032ab118100, Zm00032ab118180, Zm00032ab123380, Zm00032ab139940, Zm00032ab148510, Zm00032ab150370, Zm00032ab171700, Zm00032ab192420, Zm00032ab196950, Zm00032ab204220, Zm00032ab206880, Zm00032ab223930, Zm00032ab226050, Zm00032ab232160, Zm00032ab268620, Zm00032ab301800, Zm00032ab312490
3. a phosphatidylcholine + coenzyme A <=> an acyl-CoA + a 2-lysophosphatidylcholine (EC 2.3.1.23; 2.3.1.23-RXN)
   enzyme: 1-acylglycerophosphocholine O-acyltransferase, encoded by Zm00032ab258840, Zm00032ab370770, Zm00032ab379770, Zm00032ab452930
   follows step 1
4. a long-chain fatty acid + coenzyme A + ATP => a long-chain fatty acyl-CoA + diphosphate + AMP (EC 6.2.1.3; RXN-7904)
   enzyme: long-chain-fatty-acid--CoA ligase, encoded by Zm00032ab085960, Zm00032ab097160, Zm00032ab122070, Zm00032ab156530, Zm00032ab161100, Zm00032ab161270, Zm00032ab162600, Zm00032ab202280, Zm00032ab203220, Zm00032ab207740, Zm00032ab208830, Zm00032ab337220, Zm00032ab381330, Zm00032ab392550, Zm00032ab422160, Zm00032ab426090, Zm00032ab435860, Zm00032ab453840
   follows step 2, 1

Genes (97): Zm00032ab017950, Zm00032ab024420, Zm00032ab032920, Zm00032ab038720, Zm00032ab073370, Zm00032ab094340, Zm00032ab109540, Zm00032ab124840, Zm00032ab145820, Zm00032ab148360, Zm00032ab148370, Zm00032ab150370, Zm00032ab159510, Zm00032ab162920, Zm00032ab162930, Zm00032ab170560, Zm00032ab174360, Zm00032ab178210, Zm00032ab179400, Zm00032ab192420, Zm00032ab203190, Zm00032ab257670, Zm00032ab269850, Zm00032ab277500, Zm00032ab282820, Zm00032ab282850, Zm00032ab297500, Zm00032ab300180, Zm00032ab301640, Zm00032ab301800, Zm00032ab309350, Zm00032ab309360, Zm00032ab318770, Zm00032ab333020, Zm00032ab337950, Zm00032ab345140, Zm00032ab359790, Zm00032ab366780, Zm00032ab371790, Zm00032ab375600, Zm00032ab381480, Zm00032ab381510, Zm00032ab407770, Zm00032ab427190, Zm00032ab011310, Zm00032ab011780, Zm00032ab019340, Zm00032ab026010, Zm00032ab032770, Zm00032ab039410, Zm00032ab039420, Zm00032ab039430, Zm00032ab053060, Zm00032ab053080, Zm00032ab056780, Zm00032ab062150, Zm00032ab099770, Zm00032ab099860, Zm00032ab104170, Zm00032ab113820, Zm00032ab118090, Zm00032ab118100, Zm00032ab118180, Zm00032ab123380, Zm00032ab139940, Zm00032ab148510, Zm00032ab171700, Zm00032ab196950, Zm00032ab204220, Zm00032ab206880, Zm00032ab223930, Zm00032ab226050, Zm00032ab232160, Zm00032ab268620, Zm00032ab312490, Zm00032ab258840, Zm00032ab370770, Zm00032ab379770, Zm00032ab452930, Zm00032ab085960, Zm00032ab097160, Zm00032ab122070, Zm00032ab156530, Zm00032ab161100, Zm00032ab161270, Zm00032ab162600, Zm00032ab202280, Zm00032ab203220, Zm00032ab207740, Zm00032ab208830, Zm00032ab337220, Zm00032ab381330, Zm00032ab392550, Zm00032ab422160, Zm00032ab426090, Zm00032ab435860, Zm00032ab453840

Identifier: PWY-6803
Pathway class: Fatty Acid and Lipid Biosynthesis
Linked pathways: a long-chain fatty acyl-CoA -> diacylglycerol and triacylglycerol biosynthesis; an acyl-CoA -> diacylglycerol and triacylglycerol biosynthesis
Evidence in the reference record: computational

Summary (from the reference record of this pathway):
Triacyglycerols (TAG) from vegetable oils are a major source of essential fatty acids in human diet, namely polyunsaturated fatty acids (PUFA) linoleate (18:2) and linolenate (18:3). In oilseeds, TAG is synthesized via the Kennedy pathway, where the precursor diacylglycerol (DAG) is de novo synthesized from glycerol-3-phosphate. In addition to the Kennedy pathway, there are several other paths supplying DAG for TAG biosynthesis during seed development in plants [PMID 19329563]. They involve a reverse activity of CDP-choline:1,2-diacylglycerol cholinephosphotransferas, and/or a novel enzyme phosphatidylcholine:diacylglycerol cholinephosphotransferase. Since further desaturation of 18:1 to form 18:2 and 18:3 occurs mainly in phosphatidylcholine (PC), these alternative paths can provide PC-derived DAG species which are enriched in PUFA for TAG synthesis. Further more, an acyl editing (acyl exchange) mechanism also exists that can further enrich PUFA in oilseed TAG [PMID 19329563]. Acyl exchange between acyl-CoA and PC has been detected in a number of plant species including microsomal preparations of developing safflower cotyledons [PMID 6497849] and developing soybean embryos [PMID 19329563]. Further experiments are required to reveal whether a reverse activity of acyl-CoA:lysophosphatidylcholine acyltransferase (LPCAT, 2.3.1.23) or a phospholipase A (3.1.1.4, 3.1.1.32), or both are involved in acyl-CoA and lysophosphatidylcholine generation [PMID 19329563]. In either case, PC-derived acyl-CoAs, which are rich in PUFA, can feed into the Kennedy pathway for TAG synthesis. Lysophosphatidylcholines can be converted back to PC to replenish the PC pool by the forward reaction of 2.3.1.23. In addition, in the forward reaction de novo synthesized acyl-CoAs can be incorporated into PC.
